Non-homologous end-joining - Ancylobacter polymorphus
KEGG pathway apol03450
Organism: Ancylobacter polymorphus (Prokaryotes > Bacteria > Alphaproteobacteria > Ancylobacter)
The steps and any description are KEGG's general ones. This genome's genes are matched to them by orthology.
Class: Genetic Information Processing > Replication and repair

Nonhomologous end joining (NHEJ) eliminates DNA double-strand breaks (DSBs) by direct ligation. NHEJ involves binding of the KU heterodimer to double-stranded DNA ends, recruitment of DNA-PKcs (MRX complex in yeast), processing of ends, and recruitment of the DNA ligase IV (LIG4)-XRCC4 complex, which brings about ligation. A recent study shows that bacteria accomplish NHEJ using just two proteins (Ku and DNA ligase), whereas eukaryotes require many factors. NHEJ repairs DSBs at all stages of the cell cycle, bringing about the ligation of two DNA DSBs without the need for sequence homology, and so is error-prone.

Genes
- K9D25_00795: Ku protein [K10979]
- K9D25_00810: Ku protein [K10979]
- K9D25_24350: Ku protein [K10979]
- K9D25_24355: Ku protein [K10979]
- ligD (K9D25_00805): DNA ligase D [K01971; EC 6.5.1.1]
- ligD (K9D25_24730): DNA ligase D [K01971; EC 6.5.1.1]
